Pentose phosphate pathway in Streptococcus downei MFe28

Class: Carbohydrate degradation. Proteins placed by automatic annotation (unreviewed entries).

Sub-pathway: D-ribose 5-phosphate from D-ribulose 5-phosphate (non-oxidative stage)
Step 1 of 1: ribose-5-phosphate isomerase (EC 5.3.1.6). Genes: rpiA (NCTC11391_01752, A0A380JF16)
  aldehydo-D-ribose 5-phosphate = D-ribulose 5-phosphate [RHEA:14657]
